One subsystem of Path2Models BMID000000141880, a genome-scale metabolic model of Mycobacterium ulcerans (strain Agy99): 1 reaction and 3 genes.
The model assigns no subsystems; reactions are grouped by the KEGG pathway of their KEGG reaction, so a group may be only a fragment of its pathway. Arrows are two-way because the pipeline did not curate directions.

1. Acetyl-CoA:carbon-dioxide ligase (ADP-forming), EC 6.4.1.2
   H(+) + malonyl-CoA(5-) + ADP + phosphate ⇌ acetyl-CoA(4-) + ATP + bicarbonate  (intracellular)
   Genes: MUL_0237 or MUL_2637 or MUL_3779

Genes: MUL_0237, MUL_2637, MUL_3779

Subsystem: Aflatoxin biosynthesis